Protein glycosylation in Pachysolen tannophilus NRRL Y-2460

Class: Protein modification. Proteins placed by automatic annotation (unreviewed entries).

Member: UDP-N-acetylglucosamine--dolichyl-phosphate N-acetylglucosaminephosphotransferase (EC 2.7.8.15). Genes: PACTADRAFT_49552 (A0A1E4TWM3)
  a di-trans,poly-cis-dolichyl phosphate + UDP-N-acetyl-alpha-D-glucosamine = an N-acetyl-alpha-D-glucosaminyl-diphospho-di-trans,poly-cis-dolichol + UMP [RHEA:13289]
Member: chitobiosyldiphosphodolichol beta-mannosyltransferase (EC 2.4.1.142). Genes: PACTADRAFT_3531 (A0A1E4TSK4)
  an N,N'-diacetylchitobiosyl-diphospho-di-trans,poly-cis-dolichol + GDP-alpha-D-mannose = a beta-D-Man-(1->4)-beta-D-GlcNAc-(1->4)-alpha-D-GlcNAc-diphospho-di-trans,poly-cis-dolichol + GDP + H(+) [RHEA:13865]
Member: dolichyl-phosphate-mannose--protein mannosyltransferase (EC 2.4.1.109). Genes: PACTADRAFT_50632 (A0A1E4TSP3), PACTADRAFT_3006 (A0A1E4TU24)
  a di-trans,poly-cis-dolichyl beta-D-mannosyl phosphate + L-seryl-[protein] = 3-O-(alpha-D-mannosyl)-L-seryl-[protein] + a di-trans,poly-cis-dolichyl phosphate + H(+) [RHEA:17377]
  a di-trans,poly-cis-dolichyl beta-D-mannosyl phosphate + L-threonyl-[protein] = 3-O-(alpha-D-mannosyl)-L-threonyl-[protein] + a di-trans,poly-cis-dolichyl phosphate + H(+) [RHEA:53396]
Member: dolichyl-phosphate beta-D-mannosyltransferase (EC 2.4.1.83). Genes: PACTADRAFT_52006 (A0A1E4TNS9)
  a di-trans,poly-cis-dolichyl phosphate + GDP-alpha-D-mannose = a di-trans,poly-cis-dolichyl beta-D-mannosyl phosphate + GDP [RHEA:21184]
Member: dolichyl-diphosphooligosaccharide--protein glycotransferase (EC 2.4.99.18). Genes: PACTADRAFT_47880 (A0A1E4U2B8)
  a di-trans,poly-cis-dolichyl diphosphooligosaccharide + L-asparaginyl-[protein] = N(4)-(oligosaccharide-(1->4)-N-acetyl-beta-D-glucosaminyl-(1->4)-N-acetyl-beta-D-glucosaminyl)-L-asparaginyl-[protein] + a di-trans,poly-cis-dolichyl diphosphate + H(+) [RHEA:22980]
Member: GDP-Man:Man2GlcNAc2-PP-dolichol alpha-1,6-mannosyltransferase (EC 2.4.1.257); GDP-Man:Man1GlcNAc2-PP-dolichol alpha-1,3-mannosyltransferase (EC 2.4.1.132). Genes: PACTADRAFT_48265 (A0A1E4U3D7)
  an alpha-D-Man-(1->3)-beta-D-Man-(1->4)-beta-D-GlcNAc-(1->4)-alpha-D-GlcNAc-diphospho-di-trans,poly-cis-dolichol + GDP-alpha-D-mannose = an alpha-D-Man-(1->3)-[alpha-D-Man-(1->6)]-beta-D-Man-(1->4)-beta-D-GlcNAc-(1->4)-alpha-D-GlcNAc-diphospho-di-trans,poly-cis-dolichol + GDP + H(+) [RHEA:29519]
  a beta-D-Man-(1->4)-beta-D-GlcNAc-(1->4)-alpha-D-GlcNAc-diphospho-di-trans,poly-cis-dolichol + GDP-alpha-D-mannose = an alpha-D-Man-(1->3)-beta-D-Man-(1->4)-beta-D-GlcNAc-(1->4)-alpha-D-GlcNAc-diphospho-di-trans,poly-cis-dolichol + GDP + H(+) [RHEA:29515]
Member: GDP-Man:Man3GlcNAc2-PP-dolichol alpha-1,2-mannosyltransferase (EC 2.4.1.131). Genes: PACTADRAFT_24013 (A0A1E4TR03)
  an alpha-D-Man-(1->3)-[alpha-D-Man-(1->6)]-beta-D-Man-(1->4)-beta-D-GlcNAc-(1->4)-alpha-D-GlcNAc-diphospho-di-trans,poly-cis-dolichol + 2 GDP-alpha-D-mannose = an alpha-D-Man-(1->2)-alpha-D-Man-(1->2)-alpha-D-Man-(1->3)-[alpha-D-Man-(1->6)]-beta-D-Man-(1->4)-beta-D-GlcNAc-(1->4)-alpha-D-GlcNAc-diphospho-di-trans,poly-cis-dolichol + 2 GDP + 2 H(+) [RHEA:29523]
Member: dolichyl-P-Man:Man5GlcNAc2-PP-dolichol alpha-1,3-mannosyltransferase (EC 2.4.1.258). Genes: PACTADRAFT_50066 (A0A1E4TUB0)
  an alpha-D-Man-(1->2)-alpha-D-Man-(1->2)-alpha-D-Man-(1->3)-[alpha-D-Man-(1->6)]-beta-D-Man-(1->4)-beta-D-GlcNAc-(1->4)-alpha-D-GlcNAc-diphospho-di-trans,poly-cis-dolichol + a di-trans,poly-cis-dolichyl beta-D-mannosyl phosphate = an alpha-D-Man-(1->2)-alpha-D-Man-(1->2)-alpha-D-Man-(1->3)-[alpha-D-Man-(1->3)-alpha-D-Man-(1->6)]-beta-D-Man-(1->4)-beta-D-GlcNAc-(1->4)-alpha-D-GlcNAc-diphospho-di-trans,poly-cis-dolichol + a di-trans,poly-cis-dolichyl phosphate + H(+) [RHEA:29527]
Member: dolichyl-P-Man:Man7GlcNAc2-PP-dolichol alpha-1,6-mannosyltransferase (EC 2.4.1.260). Genes: PACTADRAFT_40306 (A0A1E4TWE3)
  an alpha-D-Man-(1->2)-alpha-D-Man-(1->2)-alpha-D-Man-(1->3)-[alpha-D-Man-(1->2)-alpha-D-Man-(1->3)-alpha-D-Man-(1->6)]-beta-D-Man-(1->4)-beta-D-GlcNAc-(1->4)-alpha-D-GlcNAc-diphospho-di-trans,poly-cis-dolichol + a di-trans,poly-cis-dolichyl beta-D-mannosyl phosphate = an alpha-D-Man-(1->2)-alpha-D-Man-(1->2)-alpha-D-Man-(1->3)-[alpha-D-Man-(1->2)-alpha-D-Man-(1->3)-[alpha-D-Man-(1->6)]-alpha-D-Man-(1->6)]-beta-D-Man-(1->4)-beta-D-GlcNAc-(1->4)-alpha-D-GlcNAc-diphospho-di-trans,poly-cis-dolichol + a di-trans,poly-cis-dolichyl phosphate + H(+) [RHEA:29535]
Member: dolichyl-P-Glc:Glc2Man9GlcNAc2-PP-dolichol alpha-1,2-glucosyltransferase (EC 2.4.1.256). Genes: PACTADRAFT_77351 (A0A1E4TQ21)
  an alpha-D-Glc-(1->3)-alpha-D-Glc-(1->3)-alpha-D-Man-(1->2)-alpha-D-Man-(1->2)-alpha-D-Man-(1->3)-[alpha-D-Man-(1->2)-alpha-D-Man-(1->3)-[alpha-D-Man-(1->2)-alpha-D-Man-(1->6)]-alpha-D-Man-(1->6)]-beta-D-Man-(1->4)-beta-D-GlcNAc-(1->4)-alpha-D-GlcNAc-diphospho-di-trans,poly-cis-dolichol + a di-trans,poly-cis-dolichyl beta-D-glucosyl phosphate = a alpha-D-Glc-(1->2)-alpha-D-Glc-(1->3)-alpha-D-Glc-(1->3)-alpha-D-Man-(1->2)-alpha-D-Man-(1->2)-alpha-D-Man-(1->3)-[alpha-D-Man-(1->2)-alpha-D-Man-(1->3)-[alpha-D-Man-(1->2)-alpha-D-Man-(1->6)]-alpha-D-Man-(1->6)]-beta-D-Man-(1->4)-beta-D-GlcNAc-(1->4)-alpha-D-GlcNAc-diphospho-di-trans,poly-cis-dolichol + a di-trans,poly-cis-dolichyl phosphate + H(+) [RHEA:29543]
Member: dolichyl-P-Glc:Glc1Man9GlcNAc2-PP-dolichol alpha-1,3-glucosyltransferase (EC 2.4.1.265). Genes: PACTADRAFT_88 (A0A1E4U0Q0)
  an alpha-D-Glc-(1->3)-alpha-D-Man-(1->2)-alpha-D-Man-(1->2)-alpha-D-Man-(1->3)-[alpha-D-Man-(1->2)-alpha-D-Man-(1->3)-[alpha-D-Man-(1->2)-alpha-D-Man-(1->6)]-alpha-D-Man-(1->6)]-beta-D-Man-(1->4)-beta-D-GlcNAc-(1->4)-alpha-D-GlcNAc-diphospho-di-trans,poly-cis-dolichol + a di-trans,poly-cis-dolichyl beta-D-glucosyl phosphate = an alpha-D-Glc-(1->3)-alpha-D-Glc-(1->3)-alpha-D-Man-(1->2)-alpha-D-Man-(1->2)-alpha-D-Man-(1->3)-[alpha-D-Man-(1->2)-alpha-D-Man-(1->3)-[alpha-D-Man-(1->2)-alpha-D-Man-(1->6)]-alpha-D-Man-(1->6)]-beta-D-Man-(1->4)-beta-D-GlcNAc-(1->4)-alpha-D-GlcNAc-diphospho-di-trans,poly-cis-dolichol + a di-trans,poly-cis-dolichyl phosphate + H(+) [RHEA:31307]
Member: ditrans,polycis-polyprenyl diphosphate synthase [(2E,6E)-farnesyl diphosphate specific] (EC 2.5.1.87). Genes: PACTADRAFT_51580 (A0A1E4TQ08)
  n isopentenyl diphosphate + (2E,6E)-farnesyl diphosphate = a di-trans,poly-cis-polyprenyl diphosphate + n diphosphate [RHEA:53008]
Member: dolichyl-phosphate-mannose--protein mannosyltransferase (EC 2.4.1.109). Genes: PACTADRAFT_77517 (A0A1E4TN44), PACTADRAFT_49736 (A0A1E4TXA5), PACTADRAFT_49828 (A0A1E4TXN7)
  a di-trans,poly-cis-dolichyl beta-D-mannosyl phosphate + L-threonyl-[protein] = 3-O-(alpha-D-mannosyl)-L-threonyl-[protein] + a di-trans,poly-cis-dolichyl phosphate + H(+) [RHEA:53396]
  a di-trans,poly-cis-dolichyl beta-D-mannosyl phosphate + L-seryl-[protein] = 3-O-(alpha-D-mannosyl)-L-seryl-[protein] + a di-trans,poly-cis-dolichyl phosphate + H(+) [RHEA:17377]
Member: polyprenal reductase (EC 1.3.1.94). Genes: PACTADRAFT_140345 (A0A1E4U0W8)
  a di-trans,poly-cis-dolichal + NADP(+) = a di-trans,poly-cis-polyprenal + NADPH + H(+) [RHEA:80727]
Other members. Genes: PACTADRAFT_51896 (A0A1E4TNF3), PACTADRAFT_76238 (A0A1E4TS92), PACTADRAFT_75992 (A0A1E4TUR5), PACTADRAFT_48743 (A0A1E4TYY7), PACTADRAFT_1819 (A0A1E4TZT6), PACTADRAFT_47580 (A0A1E4U146), PACTADRAFT_742 (A0A1E4U2M1), PACTADRAFT_48051 (A0A1E4U2M5)
